Dimethylallyl diphosphate biosynthesis in Paenibacillus beijingensis

Class: Isoprenoid biosynthesis. Proteins placed by automatic annotation (unreviewed entries).

Sub-pathway: dimethylallyl diphosphate from (2E)-4-hydroxy-3-methylbutenyl diphosphate
Step 1 of 1: 4-hydroxy-3-methylbut-2-enyl diphosphate reductase (EC 1.17.7.4). Genes: ispH (VN24_16330, A0A0D5NL24)
  isopentenyl diphosphate + 2 oxidized [2Fe-2S]-[ferredoxin] + H2O = (2E)-4-hydroxy-3-methylbut-2-enyl diphosphate + 2 reduced [2Fe-2S]-[ferredoxin] + 2 H(+) [RHEA:24488]
  dimethylallyl diphosphate + 2 oxidized [2Fe-2S]-[ferredoxin] + H2O = (2E)-4-hydroxy-3-methylbut-2-enyl diphosphate + 2 reduced [2Fe-2S]-[ferredoxin] + 2 H(+) [RHEA:24825]
